# Protein modification > phosphorylation > TKL protein kinase superfamily > protein kinase (LRR-IX)

Organism: Triticum turgidum
Source: MapMan bin assignment (PLAZA 5.0)

Genes assigned to this bin (6):
TRITD2Bv1G258870, TRITD4Av1G191510, TRITD2Av1G289460, TRITD4Av1G097420, TRITD4Bv1G076940, TRITD4Bv1G014800

Identifier: 18.4.1.9
Parent bin: Protein modification > phosphorylation > TKL protein kinase superfamily
